Target: Sgpp2
Organism: Mus musculus (translated from human by orthology)
Evidence: text mining, prediction, high-throughput screens or automatic expansion of pathway diagrams; not curated as such by hand
Identifier: Q810K3
Protein name: Sphingosine-1-phosphate phosphatase 2

Text-mined or predicted regulation:
1. Transcription factors without a cited paper, each regulates transcription of Sgpp2: Bcl11a, Hdac2, Jund, Max, Nanog, Pou5f1, Rad21, Sin3a, Sp1, Tcf12, Usf1 [ENCODE-distal]; Ctcf [ENCODE-distal, PAZAR, DoRothEA confidence D]; E2f4, Egr1, Prdm14 [PAZAR, DoRothEA confidence D]; Nfkb1, Zeb1 [ENCODE-proximal]